Organism: Vulpes vulpes. Proteins placed by automatic annotation (unreviewed entries).

Sub-pathway: dUMP from dCTP (dUTP route)
Step 2 of 2: dUTP diphosphatase (EC 3.6.1.23). Genes: DUT (A0A3Q7S5V7)
  dUTP + H2O = dUMP + diphosphate + H(+) [RHEA:10248]

Pathway: dUMP biosynthesis (pyrimidine metabolism) in Vulpes vulpes.
